Pathway: Virion - Adenovirus - Ursus maritimus (polar bear)
KEGG pathway umr03267
Organism: Ursus maritimus (polar bear) (Eukaryotes > Animals > Mammals > Carnivora)
Projected from a reference pathway through KEGG orthologs, so not all of it need apply to this organism.
Class: Genetic Information Processing > Information processing in viruses

## Genes
103672496: membrane cofactor protein [K04007]
103672499: membrane cofactor protein [K04007]
CD80 (103678791): T-lymphocyte activation antigen CD80 [K05412]
CD86 (103678768): T-lymphocyte activation antigen CD86 isoform X1 [K05413]
CXADR (103673053): coxsackievirus and adenovirus receptor isoform X1 [K06788]
